A KEGG organism pathway
Organism: Agrobacterium arsenijevicii (Prokaryotes > Bacteria > Alphaproteobacteria > Agrobacterium)
Projected from a reference pathway through KEGG orthologs, so not all of it need apply to this organism.
Only part of this genome's gene assignments is listed here.

[Genes]
cysE (AB1J11_006375): serine O-acetyltransferase [K00640; EC 2.3.1.30]

The pathway described above: Exopolysaccharide biosynthesis - Agrobacterium arsenijevicii
KEGG pathway aars00543
Class: Metabolism > Glycan biosynthesis and metabolism
